Organism: Mus musculus
Source: Rat Genome Database disease ontology annotations
Evidence codes: ISO sequence orthology

Genes annotated directly (1):
- Kdsr (3-ketodihydrosphingosine reductase): ISO from OMIM; ISO from ClinVar PMID:25741868

Disease: erythrokeratodermia variabilis et progressiva 4
An erythrokeratodermia variabilis that is characterized by severe lesions of thick scaly skin on the face and genitals, as well as thickened, red, and scaly skin on the hands and feet and that has material basis in compound heterozygous mutation in the KDSR gene on chromosome 18q21.
Identifier: DOID:0080250
Synonyms: EKVP4
Parent terms: is a erythrokeratodermia variabilis; is a autosomal recessive disease
